Organism: Flammeovirga pacifica. Proteins placed by automatic annotation (unreviewed entries).

Sub-pathway: D-glyceraldehyde 3-phosphate and acetaldehyde from 2-deoxy-alpha-D-ribose 1-phosphate
Step 2 of 2: deoxyribose-phosphate aldolase (EC 4.1.2.4). Genes: deoC (NH26_04115, A0A1S1YX39)
  2-deoxy-D-ribose 5-phosphate = D-glyceraldehyde 3-phosphate + acetaldehyde [RHEA:12821]

Pathway: 2-deoxy-D-ribose 1-phosphate degradation (carbohydrate degradation) in Flammeovirga pacifica.
